TCA cycle, glyoxylate bypass in Sorangium cellulosum So ce56

Genome GCF_000067165.1 (Myxococcota); 2 of 2 orthologous groups present.

- AceA, Isocitrate lyase (COG2224; EC 4.1.3.1): SCE_RS44715 (WP_012241336.1, 432 aa)
  D-threo-isocitrate = glyoxylate + succinate
- AceB, Malate synthase (COG2225; EC 2.3.3.9): SCE_RS44710 (WP_012241335.1, 540 aa)
  glyoxylate + acetyl-CoA + H2O = (S)-malate + CoA + H(+)
